Drug metabolism in Bacteroides eggerthii DSM 20697
Subsystem of AGORA2 Bacteroides eggerthii DSM 20697, a genome-scale metabolic model of Bacteroides eggerthii DSM 20697, version 2.01. It holds 10 reactions and 2 genes.

- O2 [periplasm] + R788 (Fostamatinib) [periplasm] -> CO2 [periplasm] + H+ [cytosol] + phosphate [cytosol] + R406 [periplasm]. Glycerone Phosphate Phosphohydrolase (Fostamatinib), periplasmatic, no gene assigned.
- Gemcitabine + H2O + H+ -> 2,2-Difluorodeoxyuridine + Ammonium in the cytosol. Cytidine Deaminase (Gemcitabine), encoded by 483216.6.1377.peg.
- H2O + Lactulose -> D-Fructose + D-Galactose in the periplasm. B-Galactosidase (Lactulose), Extracellular, periplasmatic, no gene assigned.
- glycocholate + H2O -> Cholate + Glycine + H+ in the periplasm. Glycocholate hydrolysis by bile salt hydrolase (EC 3.5.1.24), periplasmatic, no gene assigned.
- H2O + Heparan sulfate degradation product 12 -> D-glucuronate + Heparan sulfate degradation product 13 in the periplasm. Beta-glucuronidase, heparin degradation, periplasmatic, no gene assigned.
- 2 H2O + heparan sulfate proteoglycan -> Glucosamine 2,6-sulfate + 2 H+ + Heparan sulfate degradation product 1 + Heparan sulfate degradation product 2 in the periplasm. Heparin Lyase I, extracellular, periplasmatic, no gene assigned.
- ATP [cytosol] + H2O [cytosol] + potassium [periplasm] -> ADP [cytosol] + H+ [periplasm] + potassium [cytosol] + phosphate [cytosol]. H+/K+ Gastric/Non-Gastric P-ATPase And ABC ATPase, periplasmatic (EC 3.6.3.10, 3.6.3.12), no gene assigned.
- 2 Brivudine + O2 + 2 phosphate -> 2 (E)-5-(2-Bromovinyl)Uracil + 2 alpha-D-Ribose 1-phosphate in the cytosol. Pyrimidine-Nucleoside Phosphorylase (Brivudine), encoded by 483216.6.1092_17.peg.
- phosphate + Sorivudine -> (E)-5-(2-Bromovinyl)Uracil + alpha-D-Ribose 1-phosphate in the cytosol. Pyrimidine-Nucleoside Phosphorylase (Sorivudine), encoded by 483216.6.1092_17.peg.
- 527 H2O + Oat spelt xylan -> 528 aldehydo-D-xylose in the periplasm. Xylan degradation, assumed extracellular, periplasmatic, no gene assigned.

Genes: 483216.6.1377.peg, 483216.6.1092_17.peg